N-acetylmuramate degradation in Streptomonospora nanhaiensis

Class: Amino-sugar metabolism. Proteins placed by automatic annotation (unreviewed entries).

Member: N-acetylmuramic acid 6-phosphate etherase (EC 4.2.1.126). Genes: murQ (HNR12_004690, A0A853BTE7)
  N-acetyl-D-muramate 6-phosphate + H2O = N-acetyl-D-glucosamine 6-phosphate + (R)-lactate [RHEA:26410]
